Organism: Salmonella enterica subsp. enterica serovar Typhi. Proteins placed by automatic annotation (unreviewed entries).

Sub-pathway: L-glutamate from L-proline
Step 2 of 2: L-glutamate gamma-semialdehyde dehydrogenase (EC 1.2.1.88); proline dehydrogenase (EC 1.5.5.2). Genes: putA (t1797, Q8Z7N5)
  L-glutamate 5-semialdehyde + NAD(+) + H2O = L-glutamate + NADH + 2 H(+) [RHEA:30235]
  L-proline + a quinone = (S)-1-pyrroline-5-carboxylate + a quinol + H(+) [RHEA:23784]

Pathway: L-proline degradation into L-glutamate (amino-acid degradation) in Salmonella enterica subsp. enterica serovar Typhi.
